Organism: Crinalium epipsammum PCC 9333, genome GCF_000317495.1 (Cyanobacteriota); 6 of 9 orthologous groups of one pathway present.

- SecA, Preprotein translocase subunit SecA (COG0653): CRI9333_RS12345 (WP_015203507.1, 931 aa)
- SecE, Preprotein translocase subunit SecE (COG0690): CRI9333_RS19570 (WP_015204901.1, 74 aa)
- SecY, Preprotein translocase subunit SecY (COG0201): CRI9333_RS11200 (WP_015203282.1, 447 aa)
- Srp, Signal recognition particle GTPase Srp/Ffh (COG0541): CRI9333_RS11565 (WP_015203350.1, 482 aa)
- FtsY, Signal recognition particle GTPase FtsY (COG0552): CRI9333_RS09655 (WP_015202977.1, 591 aa)
- YidC, Membrane protein insertase Oxa1/YidC/SpoIIIJ (COG0706): CRI9333_RS13390 (WP_015203699.1, 381 aa)
Not found in this genome: SecB (COG1952), SecG (COG1314), Oxa1 (COG1422)

Pathway or system: Sec pathway.
